Peptidoglycan biosynthesis - Thermoanaerobacter kivui
KEGG pathway tki00550
Organism: Thermoanaerobacter kivui (Prokaryotes > Bacteria > Clostridia > Thermoanaerobacter)
The steps and any description are KEGG's general ones. This genome's genes are matched to them by orthology.
Class: Metabolism > Glycan biosynthesis and metabolism

Peptidoglycan is a macromolecule made of long aminosugar strands cross-linked by short peptides. It forms the cell wall in bacteria surrounding the cytoplasmic membrane. The glycan strands are typically comprised of repeating N-acetylglucosamine (GlcNAc) and N-acetylmuramic acid (MurNAc) disaccharides. Each MurNAc is linked to a peptide of three to five amino acid residues. Disaccharide subunits are first assembled on the cytoplasmic side of the bacterial membrane on a polyisoprenoid anchor (lipid I and II). Polymerization of disaccharide subunits by transglycosylases and cross-linking of glycan strands by transpeptidases occur on the other side of the membrane. Bacterial cell wall biosynthesis inhibitors form a major class of antibiotics.

Reactions:
UDP-N-acetyl-alpha-D-glucosamine => UDP-N-acetyl-3-(1-carboxyvinyl)-D-glucosamine. Phosphoenolpyruvate + UDP-N-acetyl-alpha-D-glucosamine <=> UDP-N-acetyl-3-(1-carboxyvinyl)-D-glucosamine + Orthophosphate (R00660, EC 2.5.1.7). Catalysed by UDP-N-acetylglucosamine 1-carboxyvinyltransferase: murA1 (TKV_c01600), murA2 (TKV_c15410), murA3 (TKV_c23920).
UDP-N-acetyl-3-(1-carboxyvinyl)-D-glucosamine => UDP-N-acetylmuramate. UDP-N-acetylmuramate + NAD+ <=> UDP-N-acetyl-3-(1-carboxyvinyl)-D-glucosamine + NADH + H+ (R03191, EC 1.3.1.98). Catalysed by UDP-N-acetylmuramate dehydrogenase: murB (TKV_c17100).
UDP-N-acetylmuramate => UDP-N-acetylmuramoyl-L-alanine. ATP + UDP-N-acetylmuramate + L-Alanine <=> ADP + Orthophosphate + UDP-N-acetylmuramoyl-L-alanine (R03193, EC 6.3.2.8). Catalysed by UDP-N-acetylmuramate--alanine ligase: murC (TKV_c23080).
UDP-N-acetylmuramoyl-L-alanine => UDP-N-acetylmuramoyl-L-alanyl-D-glutamate. ATP + UDP-N-acetylmuramoyl-L-alanine + D-Glutamate <=> ADP + Orthophosphate + UDP-N-acetylmuramoyl-L-alanyl-D-glutamate (R02783, EC 6.3.2.9). Catalysed by UDP-N-acetylmuramoylalanine--D-glutamate ligase: murD (TKV_c15440).
UDP-N-acetylmuramoyl-L-alanyl-gamma-D-glutamyl-L-lysine + D-Alanyl-D-alanine => UDPMurNAc(oyl-L-Ala-D-gamma-Glu-L-Lys-D-Ala-D-Ala). ATP + UDP-N-acetylmuramoyl-L-alanyl-gamma-D-glutamyl-L-lysine + D-Alanyl-D-alanine <=> ADP + Orthophosphate + UDPMurNAc(oyl-L-Ala-D-gamma-Glu-L-Lys-D-Ala-D-Ala) (R04573, EC 6.3.2.10). Catalysed by UDP-N-acetylmuramoyl-tripeptide--D-alanyl-D-alanine ligase: murF (TKV_c15460).
UDPMurNAc(oyl-L-Ala-D-gamma-Glu-L-Lys-D-Ala-D-Ala) + di-trans,poly-cis-Undecaprenyl phosphate => MurAc(oyl-L-Ala-D-gamma-Glu-L-Lys-D-Ala-D-Ala)-diphospho-undecaprenol. UDPMurNAc(oyl-L-Ala-D-gamma-Glu-L-Lys-D-Ala-D-Ala) + di-trans,poly-cis-Undecaprenyl phosphate <=> UMP + MurAc(oyl-L-Ala-D-gamma-Glu-L-Lys-D-Ala-D-Ala)-diphospho-undecaprenol (R05629, EC 2.7.8.13). Catalysed by phospho-N-acetylmuramoyl-pentapeptide-transferase: mraY (TKV_c15450).
MurAc(oyl-L-Ala-D-gamma-Glu-L-Lys-D-Ala-D-Ala)-diphospho-undecaprenol => Undecaprenyl-diphospho-N-acetylmuramoyl-(N-acetylglucosamine)-L-alanyl-gamma-D-glutamyl-L-lysyl-D-alanyl-D-alanine. MurAc(oyl-L-Ala-D-gamma-Glu-L-Lys-D-Ala-D-Ala)-diphospho-undecaprenol + UDP-N-acetyl-alpha-D-glucosamine <=> Undecaprenyl-diphospho-N-acetylmuramoyl-(N-acetylglucosamine)-L-alanyl-gamma-D-glutamyl-L-lysyl-D-alanyl-D-alanine + UDP (R05662, EC 2.4.1.227). Catalysed by UDP-N-acetylglucosamine--N-acetylmuramyl-(pentapeptide) pyrophosphoryl-undecaprenol N-acetylglucosamine transferase: murG (TKV_c15420).
Undecaprenyl-diphospho-N-acetylmuramoyl-(N-acetylglucosamine)-L-alanyl-gamma-D-glutamyl-L-lysyl-D-alanyl-D-alanine => Undecaprenyl-diphospho-N-acetylmuramoyl-(N-acetylglucosamine)-L-alanyl-D-isoglutaminyl-L-lysyl-D-alanyl-D-alanine. ATP + Undecaprenyl-diphospho-N-acetylmuramoyl-(N-acetylglucosamine)-L-alanyl-gamma-D-glutamyl-L-lysyl-D-alanyl-D-alanine + Ammonia <=> ADP + Orthophosphate + Undecaprenyl-diphospho-N-acetylmuramoyl-(N-acetylglucosamine)-L-alanyl-D-isoglutaminyl-L-lysyl-D-alanyl-D-alanine (R05030, EC 6.3.5.13). Catalysed by lipid II isoglutaminyl synthase (glutamine-hydrolysing): TKV_c00060; lipid II isoglutaminyl synthase (glutamine-hydrolysing): TKV_c00070.
UDP-N-acetylmuramoyl-L-alanyl-D-glutamate => UDP-N-acetylmuramoyl-L-alanyl-gamma-D-glutamyl-meso-2,6-diaminopimelate. ATP + UDP-N-acetylmuramoyl-L-alanyl-D-glutamate + meso-2,6-Diaminoheptanedioate <=> ADP + Orthophosphate + UDP-N-acetylmuramoyl-L-alanyl-gamma-D-glutamyl-meso-2,6-diaminopimelate (R02788, EC 6.3.2.13). Catalysed by UDP-N-acetylmuramoyl-L-alanyl-D-glutamate--2,6-diaminopimelate ligase: murE (TKV_c15470).
UDP-N-acetylmuramoyl-L-alanyl-gamma-D-glutamyl-meso-2,6-diaminopimelate + D-Alanyl-D-alanine => UDP-N-acetylmuramoyl-L-alanyl-D-glutamyl-6-carboxy-L-lysyl-D-alanyl-D-alanine. ATP + UDP-N-acetylmuramoyl-L-alanyl-gamma-D-glutamyl-meso-2,6-diaminopimelate + D-Alanyl-D-alanine <=> ADP + Orthophosphate + UDP-N-acetylmuramoyl-L-alanyl-D-glutamyl-6-carboxy-L-lysyl-D-alanyl-D-alanine (R04617, EC 6.3.2.10). Catalysed by UDP-N-acetylmuramoyl-tripeptide--D-alanyl-D-alanine ligase: murF.
UDP-N-acetylmuramoyl-L-alanyl-D-glutamyl-6-carboxy-L-lysyl-D-alanyl-D-alanine + di-trans,poly-cis-Undecaprenyl phosphate => Undecaprenyl-diphospho-N-acetylmuramoyl-L-alanyl-D-glutamyl-meso-2,6-diaminopimeloyl-D-alanyl-D-alanine. UDP-N-acetylmuramoyl-L-alanyl-D-glutamyl-6-carboxy-L-lysyl-D-alanyl-D-alanine + di-trans,poly-cis-Undecaprenyl phosphate <=> UMP + Undecaprenyl-diphospho-N-acetylmuramoyl-L-alanyl-D-glutamyl-meso-2,6-diaminopimeloyl-D-alanyl-D-alanine (R05630, EC 2.7.8.13). Catalysed by phospho-N-acetylmuramoyl-pentapeptide-transferase: mraY.
Undecaprenyl-diphospho-N-acetylmuramoyl-L-alanyl-D-glutamyl-meso-2,6-diaminopimeloyl-D-alanyl-D-alanine => Undecaprenyl-diphospho-N-acetylmuramoyl-(N-acetylglucosamine)-L-alanyl-D-glutamyl-meso-2,6-diaminopimeloyl-D-alanyl-D-alanine. Undecaprenyl-diphospho-N-acetylmuramoyl-L-alanyl-D-glutamyl-meso-2,6-diaminopimeloyl-D-alanyl-D-alanine + UDP-N-acetyl-alpha-D-glucosamine <=> Undecaprenyl-diphospho-N-acetylmuramoyl-(N-acetylglucosamine)-L-alanyl-D-glutamyl-meso-2,6-diaminopimeloyl-D-alanyl-D-alanine + UDP (R05032, EC 2.4.1.227). Catalysed by UDP-N-acetylglucosamine--N-acetylmuramyl-(pentapeptide) pyrophosphoryl-undecaprenol N-acetylglucosamine transferase: murG.
UDP-N-acetyl-3-(1-carboxyvinyl)-D-glucosamine => UDP-N-acetylmuramate. UDP-N-acetylmuramate + NADP+ <=> UDP-N-acetyl-3-(1-carboxyvinyl)-D-glucosamine + NADPH + H+ (R03192, EC 1.3.1.98). Catalysed by UDP-N-acetylmuramate dehydrogenase: murB.
D-Alanine <=> D-Alanyl-D-alanine. ATP + 2 D-Alanine <=> ADP + Orthophosphate + D-Alanyl-D-alanine (R01150, EC 6.3.2.4). Catalysed by D-alanine-D-alanine ligase: ddl (TKV_c22800).
trans,trans-Farnesyl diphosphate => di-trans,poly-cis-Undecaprenyl diphosphate. trans,trans-Farnesyl diphosphate + 8 Isopentenyl diphosphate <=> di-trans,poly-cis-Undecaprenyl diphosphate + 8 Diphosphate (R06447, EC 2.5.1.31). Catalysed by undecaprenyl diphosphate synthase: uppS (TKV_c13240).
di-trans,poly-cis-Undecaprenyl diphosphate => di-trans,poly-cis-Undecaprenyl phosphate. di-trans,poly-cis-Undecaprenyl diphosphate + H2O <=> di-trans,poly-cis-Undecaprenyl phosphate + Orthophosphate (R05627, EC 3.6.1.27). Catalysed by undecaprenyl-diphosphatase: uppP (TKV_c10480); undecaprenyl-diphosphatase: TKV_c22600, bcrC (TKV_c17190).

Other genes on the map:
pbpA1 (TKV_c02610): penicillin-binding protein 1A [K05366; EC 2.4.99.28, 3.4.16.4]
mrdA (TKV_c09120): penicillin-binding protein 2 [K05515; EC 3.4.16.4]
pbpB (TKV_c11720): penicillin-binding protein PbpB [K05515; EC 3.4.16.4]
spoVD1 (TKV_c15480): stage V sporulation protein D [K08384]
spoVD2 (TKV_c17710): stage V sporulation protein D [K08384]
pbpA2 (TKV_c17960): penicillin-binding protein A [K05364]
dacB1 (TKV_c09390): D-alanyl-D-alanine carboxypeptidase DacB [K07258; EC 3.4.16.4]
dacF (TKV_c12350): D-alanyl-D-alanine carboxypeptidase DacF [K07258; EC 3.4.16.4]
dacB2 (TKV_c12510): D-alanyl-D-alanine carboxypeptidase DacB [K07258; EC 3.4.16.4]
